N-acetylmuramate degradation in Streptomyces tirandamycinicus

Class: Amino-sugar metabolism. Proteins placed by automatic annotation (unreviewed entries).

Member: N-acetylmuramic acid 6-phosphate etherase (EC 4.2.1.126). Genes: murQ (DDW44_13710, A0A2S1STJ9)
  N-acetyl-D-muramate 6-phosphate + H2O = N-acetyl-D-glucosamine 6-phosphate + (R)-lactate [RHEA:26410]
